Organism: Tychaedon coryphoeus. Proteins placed by automatic annotation (unreviewed entries).

Other members. Genes: Elp2 (CERCOR_R07346, A0A851QDZ4), Elp1 (CERCOR_R01208, A0A851QXU9), Urm1 (CERCOR_R09296, A0A851R1C0), Elp4 (CERCOR_R13885, A0A851R1I6), Elp6 (CERCOR_R12794, A0A851RMW6)

Pathway: 5-methoxycarbonylmethyl-2-thiouridine-tRNA biosynthesis (trna modification) in Tychaedon coryphoeus.
